A KEGG organism pathway
Organism: Lathyrus oleraceus (garden pea) (Eukaryotes > Plants > Eudicots > Pea family)
Derived from the reference map by orthology, which does not show that the pathway is active here.

Genes:
* 127112559: DNA polymerase I B, chloroplastic/mitochondrial-like [K02335; EC 2.7.7.7]
* 127117711: DNA polymerase I B, chloroplastic/mitochondrial-like [K02335; EC 2.7.7.7]
* 127084971: DNA polymerase I A, chloroplastic/mitochondrial-like isoform X1 [K02335; EC 2.7.7.7]
* 127086751: RING-box protein 1a-like [K03868; EC 2.3.2.32]
* 127105727: RING-box protein 1a [K03868; EC 2.3.2.32]
* 127079604: cullin-4 [K10609]
* 127101557: DNA damage-binding protein 1a [K10610]
* 127118571: protein DAMAGED DNA-BINDING 2 [K10140]
* 127118393: DNA repair protein RAD4 [K10838]
* 127087658: ubiquitin receptor RAD23b-like [K10839]
* 127091220: ubiquitin receptor RAD23c-like [K10839]
* 127128757: ubiquitin receptor RAD23c-like [K10839]
* 127088019: WD repeat-containing protein ATCSA-1 isoform X1 [K10570]
* 127091189: protein CHROMATIN REMODELING 8 [K10841]
* 127132111: UV-stimulated scaffold protein A homolog [K23720]
* 127120087: DNA-directed RNA polymerase II subunit RPB1 [K03006; EC 2.7.7.6]
* 127120720: DNA-directed RNA polymerase II subunit RPB2-like [K03010; EC 2.7.7.6]
* 127097201: DNA-directed RNA polymerase II subunit RPB2 [K03010; EC 2.7.7.6]
* 127100357: DNA-directed RNA polymerases II, IV and V subunit 3-like [K03011]
* 127076227: DNA-directed RNA polymerases IV and V subunit 4-like [K03012]
* 127076563: DNA-directed RNA polymerase II subunit 4 [K03012]
* 127117002: DNA-directed RNA polymerases II and IV subunit 5A-like [K03013]
* 127076837: DNA-directed RNA polymerases II and IV subunit 5A [K03013]
* 127126413: DNA-directed RNA polymerases IV and V subunit 5B [K03013]
* 127085771: DNA-directed RNA polymerase V subunit 5C-like isoform X1 [K03013]
* 127126274: DNA-directed RNA polymerases II, IV and V subunit 6A-like [K03014]
* 127105844: DNA-directed RNA polymerase II subunit RPB7 [K03015]
* 127092782: DNA-directed RNA polymerases II, IV and V subunit 8B-like [K03016]
* 127134310: DNA-directed RNA polymerases II, IV and V subunit 8B-like [K03016]
* 127138316: DNA-directed RNA polymerases II, IV and V subunit 8B-like [K03016]
* 127073931: DNA-directed RNA polymerases II, IV and V subunit 9A [K03017]
* 127096596: DNA-directed RNA polymerases II, IV and V subunit 9A [K03017]
* 127119296: DNA-directed RNA polymerase subunit 10-like protein [K03007]
* 127127567: DNA-directed RNA polymerases II, IV and V subunit 12 [K03009]
* 127101418: DNA-directed RNA polymerases II, IV and V subunit 11 [K03008]
* 127110072: cyclin-dependent kinase D-3-like [K02202; EC 2.7.11.22, 2.7.11.23]
* 127119550: uncharacterized protein LOC127119550 [K10842]
* 127091572: cyclin-H1-1 [K06634]
* 127095470: cyclin-H1-1-like [K06634]
* 127100725: general transcription and DNA repair factor IIH helicase subunit XPB1-like [K10843; EC 5.6.2.4]
* 127127243: general transcription and DNA repair factor IIH helicase subunit XPD [K10844; EC 5.6.2.3]
* 127119021: general transcription and DNA repair factor IIH subunit TFB5-like [K10845]
* 127119022: general transcription and DNA repair factor IIH subunit TFB5-like [K10845]
* 127119024: general transcription and DNA repair factor IIH subunit TFB5-like [K10845]
* 127119025: general transcription and DNA repair factor IIH subunit TFB5-like [K10845]
* 127100855: general transcription and DNA repair factor IIH subunit TFB5-like [K10845]
* 127100856: general transcription and DNA repair factor IIH subunit TFB5-like [K10845]
* 127100857: general transcription and DNA repair factor IIH subunit TFB5-like [K10845]
* 127091154: general transcription and DNA repair factor IIH subunit TFB1-1-like [K03141]
* 127126449: general transcription factor IIH subunit 2 [K03142]
* 127084080: general transcription and DNA repair factor IIH subunit TFB4 [K03143]
* 127105271: general transcription and DNA repair factor IIH subunit TFB2 isoform X1 [K03144]
* 127128000: DNA repair protein UVH3 [K10846]
* 127073720: replication protein A 70 kDa DNA-binding subunit B [K07466]
* 127135602: replication protein A 70 kDa DNA-binding subunit A [K07466]
* 127119847: replication protein A 70 kDa DNA-binding subunit A-like [K07466]
* 127086976: replication protein A 32 kDa subunit B-like isoform X1 [K10739]
* 127091412: replication protein A 32 kDa subunit A-like [K10739]
* 127093842: replication protein A 32 kDa subunit A-like [K10739]
* 127135028: replication protein A 32 kDa subunit B-like [K10739]
* 127115715: replication protein A 14 kDa subunit B-like [K10740]
* 127096793: replication protein A 14 kDa subunit B [K10740]
* 127121215: replication protein A 14 kDa subunit B-like [K10740]
* 127121217: replication protein A 14 kDa subunit B-like [K10740]
* 127128961: replication protein A 14 kDa subunit B-like [K10740]
* 127120569: DNA repair endonuclease UVH1 [K10848; EC 3.1.-.-]
* 127091585: DNA excision repair protein ERCC-1 isoform X1 [K10849]
* 127079154: DNA polymerase delta catalytic subunit [K02327; EC 2.7.7.7]
* 127093767: DNA polymerase delta small subunit-like [K02328]
* 127096382: DNA polymerase delta small subunit-like [K02328]
* 127120997: DNA polymerase delta small subunit-like [K02328]
* 127123238: DNA polymerase delta small subunit-like [K02328]
* 127126233: DNA polymerase delta small subunit [K02328]
* 127104780: uncharacterized protein LOC127104780 [K02328]
* 127086166: uncharacterized protein LOC127086166 [K03504]
* 127102155: uncharacterized protein LOC127102155 [K03505]
* 127106009: uncharacterized protein LOC127106009 [K03505]
* 127107789: DNA polymerase epsilon catalytic subunit A-like [K02324; EC 2.7.7.7]
* 127095040: DNA polymerase epsilon subunit B-like [K02325; EC 2.7.7.7]
* 127133219: DNA polymerase epsilon subunit B-like [K02325; EC 2.7.7.7]
* 127101638: DNA polymerase II subunit B4-like isoform X1 [K02326; EC 2.7.7.7]
* 127101639: DNA polymerase II subunit B4-like isoform X1 [K02326; EC 2.7.7.7]
* 127084640: proliferating cell nuclear antigen [K04802]
* 127100822: replication factor C subunit 1 [K10754]
* 127112033: replication factor C subunit 2-like [K10755]
* 127112034: replication factor C subunit 2-like [K10755]
* 127112062: replication factor C subunit 2-like [K10755]
* 127112063: replication factor C subunit 2-like [K10755]
* 127115111: replication factor C subunit 2-like [K10755]
* 127115546: replication factor C subunit 2-like isoform X1 [K10755]
* 127074076: replication factor C subunit 2 [K10755]
* 127120618: replication factor C subunit 2-like isoform X1 [K10755]
* 127121449: replication factor C subunit 2-like [K10755]
* 127101982: uncharacterized protein LOC127101982 [K10755]
* 127082791: replication factor C subunit 2 [K10755]
* 127105345: replication factor C subunit 2-like [K10755]
* 127086057: replication factor C subunit 2-like isoform X1 [K10755]
* 127086961: uncharacterized protein LOC127086961 [K10756]
* 127120220: uncharacterized protein LOC127120220 [K10756]
* 127125375: replication factor C subunit 3-like [K10756]
* 127082830: replication factor C subunit 3 [K10756]
* 127103692: replication factor C subunit 3 [K10756]
* 127106976: DNA ligase 1-like [K10747; EC 6.5.1.1, 6.5.1.6, 6.5.1.7]

Name of this pathway: Nucleotide excision repair - Lathyrus oleraceus (garden pea)
KEGG pathway psat03420
Class: Genetic Information Processing > Replication and repair

Nucleotide excision repair (NER) is a mechanism to recognize and repair bulky DNA damage caused by compounds, environmental carcinogens, and exposure to UV-light. In humans hereditary defects in the NER pathway are linked to at least three diseases: xeroderma pigmentosum (XP), Cockayne syndrome (CS), and trichothiodystrophy (TTD). The repair of damaged DNA involves at least 30 polypeptides within two different sub-pathways of NER known as transcription-coupled repair (TCR-NER) and global genome repair (GGR-NER). TCR refers to the expedited repair of lesions located in the actively transcribed strand of genes by RNA polymerase II (RNAP II). In GGR-NER the first step of damage recognition involves XPC-hHR23B complex together with XPE complex (in prokaryotes, uvrAB complex). The following steps of GGR-NER and TCR-NER are similar.
